# Retinol metabolism - Python bivittatus (Burmese python)
KEGG pathway pbi00830
Organism: Python bivittatus (Burmese python) (Eukaryotes > Animals > Reptiles > Squamata)
The steps and any description are KEGG's general ones. This genome's genes are matched to them by orthology.
Class: Metabolism > Metabolism of cofactors and vitamins

Reactions:
* Retinal => Retinoate. Retinal + NAD+ + H2O <=> Retinoate + NADH + H+ (R02123, EC 1.2.1.36). Catalysed by retinal dehydrogenase: ALDH1A1 (103057171), ALDH1A2 (103055946), ALDH1A3 (103056376).
* Retinoate => all-trans-Retinoyl-beta-glucuronide. Retinoate + UDP-glucuronate <=> all-trans-Retinoyl-beta-glucuronide + UDP (R02902, EC 2.4.1.17). Catalysed by glucuronosyltransferase: 103068173, UGT2A2 (103057215).
* Retinoate => all-trans-18-Hydroxyretinoic acid. Retinoate + [Reduced NADPH---hemoprotein reductase] + Oxygen <=> all-trans-18-Hydroxyretinoic acid + [Oxidized NADPH---hemoprotein reductase] + H2O (R08390, EC 1.14.14.1, 1.14.14.-). Catalysed by cytochrome P450 family 2 subfamily C: 103054127, 103067414; cytochrome P450 family 3 subfamily A: 103050164, 103050666; cytochrome P450 family 26 subfamily A: CYP26A1 (103064486); cytochrome P450 family 26 subfamily B: CYP26B1 (103052492); cytochrome P450 family 26 subfamily C: CYP26C1 (103066292).
* Retinoate => all-trans-5,6-Epoxyretinoic acid. Retinoate + NADPH + H+ + Oxygen <=> all-trans-5,6-Epoxyretinoic acid + NADP+ + H2O (R08391, EC 1.14.14.1). Catalysed by cytochrome P450 family 3 subfamily A: 103050164, 103050666.
* Retinoate => all-trans-4-Hydroxyretinoic acid. Retinoate + [Reduced NADPH---hemoprotein reductase] + Oxygen <=> all-trans-4-Hydroxyretinoic acid + [Oxidized NADPH---hemoprotein reductase] + H2O (R08392, EC 1.14.14.1, 1.14.14.-). Catalysed by cytochrome P450 family 2 subfamily C: 103054127, 103067414; cytochrome P450 family 2 subfamily W1: 103060913, 103061481; cytochrome P450 family 3 subfamily A: 103050164, 103050666; cytochrome P450 family 26 subfamily A: CYP26A1; cytochrome P450 family 26 subfamily B: CYP26B1; cytochrome P450 family 26 subfamily C: CYP26C1.
* Retinal => Retinoate. Retinal + Oxygen + H2O <=> Retinoate + Hydrogen peroxide (R02125, EC 1.2.3.1). Catalysed by aldehyde oxidase: AOX1 (103048615).
* 11-cis-Retinal <=> 11-cis-Retinol. 11-cis-Retinol + NAD+ <=> 11-cis-Retinal + NADH + H+ (R03048, EC 1.1.1.315, 1.1.1.-). Catalysed by 11-cis-retinol dehydrogenase / 3alpha-hydroxysteroid dehydrogenase: RDH5 (103065660); retinol dehydrogenase 10: RDH10 (103068234).
* 11-cis-Retinol => 11-cis-Retinyl palmitate. Palmitoyl-CoA + 11-cis-Retinol <=> CoA + 11-cis-Retinyl palmitate (R08381, EC 2.3.1.76). Catalysed by diacylglycerol O-acyltransferase 1: DGAT1 (103065772).
* 11-cis-Retinol => 11-cis-Retinyl palmitate. Palmitoylphosphatidylcholine + 11-cis-Retinol <=> 11-cis-Retinyl palmitate + 2-Acyl-sn-glycero-3-phosphocholine (R08389, EC 2.3.1.135). Catalysed by phosphatidylcholine-retinol O-acyltransferase: LRAT (103061458).
* 11-cis-Retinal <=> 11-cis-Retinol. 11-cis-Retinol + NADP+ <=> 11-cis-Retinal + NADPH + H+ (R08380, EC 1.1.1.-). Catalysed by retinol dehydrogenase 10: RDH10.
* 9-cis-Retinol <=> 9-cis-Retinal. 9-cis-Retinol + NAD+ <=> 9-cis-Retinal + NADH + H+ (R08382, EC 1.1.1.315). Catalysed by 11-cis-retinol dehydrogenase / 3alpha-hydroxysteroid dehydrogenase: RDH5.
* 9-cis-Retinal => 9-cis-Retinoic acid. 9-cis-Retinal + Oxygen + H2O <=> 9-cis-Retinoic acid + Hydrogen peroxide (R08384, EC 1.2.3.1). Catalysed by aldehyde oxidase: AOX1.
* 9-cis-Retinal => 9-cis-Retinoic acid. 9-cis-Retinal + NAD+ + H2O <=> 9-cis-Retinoic acid + NADH + H+ (R08385, EC 1.2.1.36). Catalysed by retinal dehydrogenase: ALDH1A1, ALDH1A2, ALDH1A3.
* 9-cis-Retinol <=> 9-cis-Retinal. 9-cis-Retinol + NADP+ <=> 9-cis-Retinal + NADPH + H+ (R08383, EC 1.1.1.-). Catalysed by dehydrogenase/reductase SDR family member 4: 103056418; retinol dehydrogenase 12: 103055029.
* Retinol <=> Retinal. Retinol + NAD+ <=> Retinal + NADH + H+ (R02124, EC 1.1.1.1, 1.1.1.105). Catalysed by S-(hydroxymethyl)glutathione dehydrogenase / alcohol dehydrogenase: 103067637; retinol dehydrogenase / 3alpha-hydroxysteroid dehydrogenase: DHRS9 (103061486); retinol dehydrogenase 16: 103062275, 103065145, 103066025; 17beta-estradiol 17-dehydrogenase / all-trans-retinol dehydrogenase (NAD+) / 3alpha(17beta)-hydroxysteroid dehydrogenase (NAD+): 103063622; alcohol dehydrogenase 1/7: 103066232, 103066617, 103066859, 103067257; all-trans-retinol dehydrogenase (NAD+): SDR16C5 (103063029).
* Retinol => Retinyl ester. Acyl-CoA + Retinol <=> CoA + Retinyl ester (R02366, EC 2.3.1.76). Catalysed by diacylglycerol O-acyltransferase 1: DGAT1.
* Retinyl ester => Retinol. Retinyl palmitate + H2O <=> Retinol + Hexadecanoic acid (R02368, EC 3.1.1.-). Catalysed by patatin-like phospholipase domain-containing protein 4: PNPLA4 (103052521).
* Retinol <=> Retinyl palmitate. Palmitoyl-CoA + Retinol <=> CoA + Retinyl palmitate (R02367, EC 2.3.1.76). Catalysed by diacylglycerol O-acyltransferase 1: DGAT1.
* Retinol <=> Retinal. Retinol + NADP+ <=> Retinal + NADPH + H+ (R08379, EC 1.1.1.300, 1.1.1.-). Catalysed by short-chain dehydrogenase/reductase 3: DHRS3 (103054360); dehydrogenase/reductase SDR family member 4: 103056418; retinol dehydrogenase 8: 103058237, RDH8 (103051172); retinol dehydrogenase 10: RDH10; retinol dehydrogenase 12: 103055029.
* Retinol => Retinyl ester. Phosphatidylcholine + Retinol <=> 2-Acyl-sn-glycero-3-phosphocholine + Retinyl ester (R08387, EC 2.3.1.135). Catalysed by phosphatidylcholine-retinol O-acyltransferase: LRAT.
* Retinyl ester => 11-cis-Retinol. Retinyl ester + H2O <=> 11-cis-Retinol + Fatty acid (R08388, EC 3.1.1.64). Catalysed by retinoid isomerohydrolase / lutein isomerase: RPE65 (103048404).
* Retinol => all-trans-3,4-Didehydroretinol. Retinol + 2 Reduced adrenal ferredoxin + 2 H+ + Oxygen <=> all-trans-3,4-Didehydroretinol + 2 Oxidized adrenal ferredoxin + 2 H2O (R11952, EC 1.14.19.53). Catalysed by all-trans-retinol 3,4-desaturase: CYP27C1 (103048791).

Compounds on the reference map, across all species:
Retinal; Retinol; Retinoate; Rhodopsin; 11-cis-Retinol; Retinyl ester; beta-Carotene; 11-cis-Retinal; Retinyl palmitate; 11-cis-Retinyl palmitate; Bathorhodopsin; Lumirhodopsin; Metarhodopsin; Iodopsin; all-trans-Retinoyl-beta-glucuronide; all-trans-13,14-Dihydroretinol; 9-cis-Retinoic acid; all-trans-4-Hydroxyretinoic acid; all-trans-4-Oxoretinoic acid; all-trans-18-Hydroxyretinoic acid; all-trans-5,6-Epoxyretinoic acid; 9-cis-Retinal; 9-cis-Retinol; 4-Oxoretinol; all-trans-3,4-Didehydroretinol
